Tetrahydrofolate interconversion in Pseudodesulfovibrio alkaliphilus

Class: One-carbon metabolism. Proteins placed by automatic annotation (unreviewed entries).

Member: glycine hydroxymethyltransferase (EC 2.1.2.1). Genes: glyA (GKC30_02700, A0A7K1KKH4)
  (6R)-5,10-methylene-5,6,7,8-tetrahydrofolate + glycine + H2O = (6S)-5,6,7,8-tetrahydrofolate + L-serine [RHEA:15481]
Member: methylenetetrahydrofolate reductase (NADH) (EC 1.5.1.54); methylenetetrahydrofolate reductase [NAD(P)H] (EC 1.5.1.20). Genes: GKC30_05155 (A0A7K1KLS6), GKC30_07485 (A0A7K1KN11)
  (6S)-5-methyl-5,6,7,8-tetrahydrofolate + NAD(+) = (6R)-5,10-methylene-5,6,7,8-tetrahydrofolate + NADH + H(+) [RHEA:19821]
Member: methenyltetrahydrofolate cyclohydrolase (EC 3.5.4.9); methylenetetrahydrofolate dehydrogenase (NADP(+)) (EC 1.5.1.5). Genes: folD (GKC30_13070, A0A7K1KR55)
  (6R)-5,10-methenyltetrahydrofolate + H2O = (6R)-10-formyltetrahydrofolate + H(+) [RHEA:23700]
  (6R)-5,10-methylene-5,6,7,8-tetrahydrofolate + NADP(+) = (6R)-5,10-methenyltetrahydrofolate + NADPH [RHEA:22812]
